Organism: Capsicum annuum
Source: MapMan bin assignment (PLAZA 5.0)

Genes assigned to this bin (1):
- CAN.G981.42

MapMan bin: Cellular respiration > oxidative phosphorylation > NADH dehydrogenase complex > non-core modules > alpha subcomplex > component NDUFA8
Identifier: 2.4.1.4.1.7
Parent bin: Cellular respiration > oxidative phosphorylation > NADH dehydrogenase complex > non-core modules > alpha subcomplex
